# Lysine biosynthesis - Marivita sp. tig00000067
KEGG pathway matg00300
Organism: Marivita sp. tig00000067 (Prokaryotes > Bacteria > Alphaproteobacteria > Marivita)
The steps and any description are KEGG's general ones. This genome's genes are matched to them by orthology.
Class: Metabolism > Amino acid metabolism

[Lysine biosynthesis, succinyl-DAP pathway, aspartate => lysine (module M00016, complete in this genome)]
1) L-Aspartate => 4-Phospho-L-aspartate. ATP + L-Aspartate <=> ADP + 4-Phospho-L-aspartate (R00480, EC 2.7.2.4). Catalysed by aspartate kinase: ACMVPR_10975.
2) 4-Phospho-L-aspartate => L-Aspartate 4-semialdehyde. L-Aspartate 4-semialdehyde + Orthophosphate + NADP+ <=> 4-Phospho-L-aspartate + NADPH + H+ (R02291, EC 1.2.1.11). Catalysed by aspartate-semialdehyde dehydrogenase: ACMVPR_16325.
3) L-Aspartate 4-semialdehyde => (2S,4S)-4-Hydroxy-2,3,4,5-tetrahydrodipicolinate. L-Aspartate 4-semialdehyde + Pyruvate <=> (2S,4S)-4-Hydroxy-2,3,4,5-tetrahydrodipicolinate + H2O (R10147, EC 4.3.3.7). Catalysed by 4-hydroxy-tetrahydrodipicolinate synthase: ACMVPR_05515, dapA (ACMVPR_19360).
4) (2S,4S)-4-Hydroxy-2,3,4,5-tetrahydrodipicolinate => 2,3,4,5-Tetrahydrodipicolinate. 2,3,4,5-Tetrahydrodipicolinate + NAD+ + H2O <=> (2S,4S)-4-Hydroxy-2,3,4,5-tetrahydrodipicolinate + NADH + H+ (R04198, EC 1.17.1.8). Catalysed by 4-hydroxy-tetrahydrodipicolinate reductase: dapB (ACMVPR_19310). Alternatively: 2,3,4,5-Tetrahydrodipicolinate + NADP+ + H2O <=> (2S,4S)-4-Hydroxy-2,3,4,5-tetrahydrodipicolinate + NADPH + H+ (R04199, EC 1.17.1.8). Catalysed by 4-hydroxy-tetrahydrodipicolinate reductase: dapB.
5) 2,3,4,5-Tetrahydrodipicolinate => N-Succinyl-2-L-amino-6-oxoheptanedioate. Succinyl-CoA + 2,3,4,5-Tetrahydrodipicolinate + H2O <=> CoA + N-Succinyl-2-L-amino-6-oxoheptanedioate (R04365, EC 2.3.1.117). Catalysed by 2,3,4,5-tetrahydropyridine-2,6-dicarboxylate N-succinyltransferase: dapD (ACMVPR_16350).
6) N-Succinyl-2-L-amino-6-oxoheptanedioate <=> N-Succinyl-LL-2,6-diaminoheptanedioate. N-Succinyl-LL-2,6-diaminoheptanedioate + 2-Oxoglutarate <=> N-Succinyl-2-L-amino-6-oxoheptanedioate + L-Glutamate (R04475, EC 2.6.1.17). Catalysed by acetylornithine/N-succinyldiaminopimelate aminotransferase: ACMVPR_13725.
7) N-Succinyl-LL-2,6-diaminoheptanedioate => LL-2,6-Diaminoheptanedioate. N-Succinyl-LL-2,6-diaminoheptanedioate + H2O <=> Succinate + LL-2,6-Diaminoheptanedioate (R02734, EC 3.5.1.18). Catalysed by succinyl-diaminopimelate desuccinylase: dapE (ACMVPR_16370), ACMVPR_19395.
8) LL-2,6-Diaminoheptanedioate <=> meso-2,6-Diaminoheptanedioate (R02735, EC 5.1.1.7). Catalysed by diaminopimelate epimerase: dapF (ACMVPR_20370).
9) meso-2,6-Diaminoheptanedioate => L-Lysine. meso-2,6-Diaminoheptanedioate <=> L-Lysine + CO2 (R00451, EC 4.1.1.20). Catalysed by diaminopimelate decarboxylase: lysA (ACMVPR_17045).

[Further reactions]
- N6-(L-1,3-Dicarboxypropyl)-L-lysine <=> L-Lysine. N6-(L-1,3-Dicarboxypropyl)-L-lysine + NAD+ + H2O <=> L-Lysine + 2-Oxoglutarate + NADH + H+ (R00715, EC 1.5.1.7). Catalysed by saccharopine dehydrogenase (NAD+, L-lysine forming): ACMVPR_06955.
- meso-2,6-Diaminoheptanedioate => UDP-N-acetylmuramoyl-L-alanyl-gamma-D-glutamyl-meso-2,6-diaminopimelate. ATP + UDP-N-acetylmuramoyl-L-alanyl-D-glutamate + meso-2,6-Diaminoheptanedioate <=> ADP + Orthophosphate + UDP-N-acetylmuramoyl-L-alanyl-gamma-D-glutamyl-meso-2,6-diaminopimelate (R02788, EC 6.3.2.13). Catalysed by UDP-N-acetylmuramoyl-L-alanyl-D-glutamate--2,6-diaminopimelate ligase: ACMVPR_01780.
- UDP-N-acetylmuramoyl-L-alanyl-gamma-D-glutamyl-meso-2,6-diaminopimelate => UDP-N-acetylmuramoyl-L-alanyl-D-glutamyl-6-carboxy-L-lysyl-D-alanyl-D-alanine. ATP + UDP-N-acetylmuramoyl-L-alanyl-gamma-D-glutamyl-meso-2,6-diaminopimelate + D-Alanyl-D-alanine <=> ADP + Orthophosphate + UDP-N-acetylmuramoyl-L-alanyl-D-glutamyl-6-carboxy-L-lysyl-D-alanyl-D-alanine (R04617, EC 6.3.2.10). Catalysed by UDP-N-acetylmuramoyl-tripeptide--D-alanyl-D-alanine ligase: ACMVPR_01785.
- L-Homoserine <=> L-Aspartate 4-semialdehyde. L-Homoserine + NAD+ <=> L-Aspartate 4-semialdehyde + NADH + H+ (R01773, EC 1.1.1.3). Catalysed by homoserine dehydrogenase: ACMVPR_13145.
- L-Homoserine <=> L-Aspartate 4-semialdehyde. L-Homoserine + NADP+ <=> L-Aspartate 4-semialdehyde + NADPH + H+ (R01775, EC 1.1.1.3). Catalysed by homoserine dehydrogenase: ACMVPR_13145.

[Modules complete in this genome]
- Lysine biosynthesis, succinyl-DAP pathway, aspartate => lysine (M00016)
